# Pyruvate metabolism - Alicyclobacillus acidocaldarius subsp. acidocaldarius DSM 446
KEGG pathway aac00620
Organism: Alicyclobacillus acidocaldarius subsp. acidocaldarius DSM 446 (Prokaryotes > Bacteria > Bacilli > Alicyclobacillus)
Derived from the reference map by orthology, which does not show that the pathway is active here.
Class: Metabolism > Carbohydrate metabolism

Pyruvate oxidation, pyruvate => acetyl-CoA (module M00307, complete in this genome)
1) Pyruvate + Thiamin diphosphate => 2-(alpha-Hydroxyethyl)thiamine diphosphate. Pyruvate + Thiamin diphosphate <=> 2-(alpha-Hydroxyethyl)thiamine diphosphate + CO2 (R00014, EC 1.2.4.1). Catalysed by pyruvate dehydrogenase E1 component subunit alpha: Aaci_0457, Aaci_0902; pyruvate dehydrogenase E1 component subunit beta: Aaci_0456, Aaci_0903.
2) 2-(alpha-Hydroxyethyl)thiamine diphosphate + Enzyme N6-(lipoyl)lysine <=> [Dihydrolipoyllysine-residue acetyltransferase] S-acetyldihydrolipoyllysine + Thiamin diphosphate (R03270, EC 1.2.4.1). Catalysed by pyruvate dehydrogenase E1 component subunit alpha: Aaci_0457, Aaci_0902; pyruvate dehydrogenase E1 component subunit beta: Aaci_0456, Aaci_0903.
3) [Dihydrolipoyllysine-residue acetyltransferase] S-acetyldihydrolipoyllysine <=> Acetyl-CoA + Enzyme N6-(dihydrolipoyl)lysine. Acetyl-CoA + Enzyme N6-(dihydrolipoyl)lysine <=> CoA + [Dihydrolipoyllysine-residue acetyltransferase] S-acetyldihydrolipoyllysine (R02569, EC 2.3.1.12). Catalysed by pyruvate dehydrogenase E2 component (dihydrolipoyllysine-residue acetyltransferase): Aaci_0455.
* Alternative to steps 1-3: Pyruvate => Acetyl-CoA. Pyruvate + CoA + NAD+ <=> Acetyl-CoA + CO2 + NADH + H+ (R00209, EC 1.2.1.104). Catalysed by pyruvate dehydrogenase E1 component subunit alpha: Aaci_0457, Aaci_0902; pyruvate dehydrogenase E1 component subunit beta: Aaci_0456, Aaci_0903; dihydrolipoyl dehydrogenase: Aaci_0454; pyruvate dehydrogenase E2 component (dihydrolipoyllysine-residue acetyltransferase): Aaci_0455.
4) Enzyme N6-(dihydrolipoyl)lysine <=> Enzyme N6-(lipoyl)lysine. Enzyme N6-(dihydrolipoyl)lysine + NAD+ <=> Enzyme N6-(lipoyl)lysine + NADH + H+ (R07618, EC 1.8.1.4). Catalysed by dihydrolipoyl dehydrogenase: Aaci_0454.

CAM (Crassulacean acid metabolism), dark (module M00168, complete in this genome)
1) Phosphoenolpyruvate + CO2 => Oxaloacetate. Orthophosphate + Oxaloacetate <=> H2O + Phosphoenolpyruvate + CO2 (R00345, EC 4.1.1.31). Catalysed by phosphoenolpyruvate carboxylase: Aaci_2136.
2) Oxaloacetate <=> (S)-Malate. (S)-Malate + NAD+ <=> Oxaloacetate + NADH + H+ (R00342, EC 1.1.1.37). Catalysed by malate dehydrogenase: Aaci_2347.

Further reactions
* Pyruvate <=> Phosphoenolpyruvate. ATP + Pyruvate + Orthophosphate <=> AMP + Phosphoenolpyruvate + Diphosphate (R00206, EC 2.7.9.1). Catalysed by pyruvate, orthophosphate dikinase: Aaci_1608.
* Phosphoenolpyruvate => Pyruvate. ATP + Pyruvate <=> ADP + Phosphoenolpyruvate (R00200, EC 2.7.1.40). Catalysed by pyruvate kinase: Aaci_2352.
* Acetate <=> Acetyl adenylate. ATP + Acetate <=> Diphosphate + Acetyl adenylate (R00316, EC 6.2.1.1). Catalysed by acetyl-CoA synthetase: Aaci_0445, Aaci_1254, Aaci_1456.
* Acetyl adenylate <=> Acetyl-CoA. Acetyl adenylate + CoA <=> AMP + Acetyl-CoA (R00236, EC 6.2.1.1). Catalysed by acetyl-CoA synthetase: Aaci_0445, Aaci_1254, Aaci_1456.
* Acetyl-CoA => Acetoacetyl-CoA. 2 Acetyl-CoA <=> CoA + Acetoacetyl-CoA (R00238, EC 2.3.1.9). Catalysed by acetyl-CoA C-acetyltransferase: Aaci_2058.
* Acetyl-CoA => (S)-Malate. (S)-Malate + CoA <=> Acetyl-CoA + H2O + Glyoxylate (R00472, EC 2.3.3.9). Catalysed by malate synthase: Aaci_2530.
* (S)-Malate <=> Pyruvate. (S)-Malate + NAD+ <=> Pyruvate + CO2 + NADH + H+ (R00214, EC 1.1.1.38). Catalysed by malate dehydrogenase (oxaloacetate-decarboxylating): Aaci_0140, Aaci_2141.
* Acetyl-CoA => Malonyl-CoA. ATP + Acetyl-CoA + HCO3- <=> ADP + Orthophosphate + Malonyl-CoA (R00742, EC 6.4.1.2). Catalysed by acetyl-CoA carboxylase, biotin carboxylase subunit: Aaci_1784; acetyl-CoA carboxylase carboxyl transferase subunit alpha: Aaci_2353; acetyl-CoA carboxylase carboxyl transferase subunit beta: Aaci_2354; acetyl-CoA carboxylase biotin carboxyl carrier protein: Aaci_1785, Aaci_2054.
* Acetyl-CoA => alpha-Isopropylmalate. alpha-Isopropylmalate + CoA <=> Acetyl-CoA + 3-Methyl-2-oxobutanoic acid + H2O (R01213, EC 2.3.3.13). Catalysed by 2-isopropylmalate synthase: Aaci_0264, Aaci_0849.
* (R)-Lactate => Pyruvate. (R)-Lactate + 2 Ferricytochrome c <=> Pyruvate + 2 Ferrocytochrome c + 2 H+ (R00197, EC 1.1.2.4). Catalysed by D-lactate dehydrogenase (cytochrome): Aaci_2526.
* Phosphoenolpyruvate => Pyruvate. Nucleoside triphosphate + Pyruvate <=> NDP + Phosphoenolpyruvate (R02320, EC 2.7.1.40). Catalysed by pyruvate kinase: Aaci_2352.
* (S)-Malate <=> Fumarate. (S)-Malate <=> Fumarate + H2O (R01082, EC 4.2.1.2). Catalysed by fumarate hydratase, class I: Aaci_0733.
* (S)-Malate <=> Oxaloacetate. (S)-Malate + FAD <=> Oxaloacetate + FADH2 (R01257, EC 1.1.5.4). Catalysed by malate dehydrogenase (quinone): Aaci_2142.
* (S)-Lactate => Acetate. (S)-Lactate + Oxygen <=> Acetate + CO2 + H2O (R00319, EC 1.13.12.4). Catalysed by lactate 2-monooxygenase: Aaci_0905.
* (S)-Lactate <=> Pyruvate. (S)-Lactate + NAD+ <=> Pyruvate + NADH + H+ (R00703, EC 1.1.1.27). Catalysed by L-lactate dehydrogenase: Aaci_0520.
* Ethanol <=> Acetaldehyde. Ethanol + NADP+ <=> Acetaldehyde + NADPH + H+ (R00746, EC 1.1.1.2). Catalysed by alcohol dehydrogenase (NADP+): Aaci_2666.
* Acetaldehyde <=> Acetyl-CoA. Acetaldehyde + CoA + NAD+ <=> Acetyl-CoA + NADH + H+ (R00228, EC 1.2.1.10). Catalysed by acetaldehyde dehydrogenase: Aaci_1620.
* Acetaldehyde <=> Acetate. Acetaldehyde + NAD+ + H2O <=> Acetate + NADH + H+ (R00710, EC 1.2.1.3). Catalysed by aldehyde dehydrogenase (NAD+): Aaci_0152, Aaci_0749, Aaci_1057, Aaci_2504.
* Ethanol <=> Acetaldehyde. Ethanol + NAD+ <=> Acetaldehyde + NADH + H+ (R00754, EC 1.1.1.1). Catalysed by alcohol dehydrogenase, propanol-preferring: Aaci_0919, Aaci_2394.
* (R)-S-Lactoylglutathione => (R)-Lactate. (R)-S-Lactoylglutathione + H2O <=> Glutathione + (R)-Lactate (R01736, EC 3.1.2.6). Catalysed by hydroxyacylglutathione hydrolase: Aaci_2512.
* Methylglyoxal <=> (S)-Lactaldehyde. (S)-Lactaldehyde + NADP+ <=> Methylglyoxal + NADPH + H+ (R02260, EC 1.1.1.283). Catalysed by methylglyoxal/glyoxal reductase: Aaci_0848.
* (R)-S-Lactoylglutathione <=> Methylglyoxal. (R)-S-Lactoylglutathione <=> Glutathione + Methylglyoxal (R02530, EC 4.4.1.5). Catalysed by lactoylglutathione lyase: Aaci_1428.

Other genes on the map
* Aaci_2150: D-isomer specific 2-hydroxyacid dehydrogenase NAD-binding [K00090; EC 1.1.1.79, 1.1.1.81, 1.1.1.215]

Modules complete in this genome
* CAM (Crassulacean acid metabolism), dark (M00168)
* Pyruvate oxidation, pyruvate => acetyl-CoA (M00307)
